LPS lipid A biosynthesis in Psychroflexus torquis ATCC 700755

Class: Bacterial outer membrane biogenesis. Proteins placed by automatic annotation (unreviewed entries).

Member: UDP-3-O-(3-hydroxymyristoyl)glucosamine N-acyltransferase (EC 2.3.1.191). Genes: lpxD (P700755_003877, K4IY94)
  a UDP-3-O-[(3R)-3-hydroxyacyl]-alpha-D-glucosamine + a (3R)-hydroxyacyl-[ACP] = a UDP-2-N,3-O-bis[(3R)-3-hydroxyacyl]-alpha-D-glucosamine + holo-[ACP] + H(+) [RHEA:53836]
